EMBL GEMs Bosea vaviloviae SD260: Central Metabolism
Organism: Bosea vaviloviae SD260
5 reactions and 11 genes.
The model file names no subsystems; reactions are grouped by the subsystem or pathway that their identifiers have in BiGG, VMH, KEGG or MetaCyc, so a group may be only a fragment of its pathway.

reaction | equation | compartment | EC | gene rule | PMID
Glycerol-3-phosphate dehydrogenase (FAD) | Flavin adenine dinucleotide oxidized + Glycerol 3-phosphate -> Dihydroxyacetone phosphate + Flavin adenine dinucleotide reduced | cytosol | 1.1.99.5 | WP_054211737.1 or WP_054212055.1 | -
Gamma-hydroxybutyrate dehydrogenase (NADPH) | H+ + Nicotinamide adenine dinucleotide phosphate - reduced + Succinic semialdehyde <-> Gamma-hydroxybutyrate + Nicotinamide adenine dinucleotide phosphate | cytosol | 1.1.1.-, 1.1.1. | WP_054211365.1 | -
Inositol 2-dehydrogenase | Myo-Inositol + Nicotinamide adenine dinucleotide -> H+ + Nicotinamide adenine dinucleotide - reduced + 2-Inosose | cytosol | 1.1.1.18 | WP_054210213.1 or WP_054210856.1 or WP_054211491.1 | -
3-oxoacid CoA-transferase (Succinyl-CoA: acetoacetate) | Acetoacetate + Succinyl-CoA -> Acetoacetyl-CoA + Succinate | cytosol | 2.8.3.5 | WP_054210126.1 or WP_054210127.1 or (WP_054208654.1 and WP_054208655.1) or (WP_054208654.1 and WP_054210126.1) | -
Pyruvate,phosphate dikinase. | ATP + Phosphate + Pyruvate -> AMP + H+ + Phosphoenolpyruvate + Diphosphate | cytosol | 2.7.9.1 | WP_054207598.1 | -

Genes: WP_054211737.1, WP_054212055.1, WP_054211365.1, WP_054210213.1, WP_054210856.1, WP_054211491.1, WP_054210126.1, WP_054210127.1, WP_054208654.1, WP_054208655.1, WP_054207598.1